AMP biosynthesis via salvage pathway in Leucocoprinus leucothites

Class: Purine metabolism. Proteins placed by automatic annotation (unreviewed entries).

Sub-pathway: AMP from adenine
Step 1 of 1: adenine phosphoribosyltransferase (EC 2.4.2.7). Genes: D9756_000699 (A0A8H5LNY6)
  AMP + diphosphate = 5-phospho-alpha-D-ribose 1-diphosphate + adenine [RHEA:16609]

Sub-pathway: AMP from adenosine
Step 1 of 1: adenosine kinase (EC 2.7.1.20). Genes: D9756_006185 (A0A8H5D503)
  adenosine + ATP = AMP + ADP + H(+) [RHEA:20824]
